Organism: Glycine max
Source: MapMan bin assignment (MapMan store resource 533)

Genes assigned to this bin (5):
- glyma.11g068200
- glyma.04g121600
- glyma.01g012300
- glyma.09g209300
- LOC100500284 (uncharacterized LOC100500284)

MapMan bin: Coenzyme metabolism > iron-sulfur cluster assembly machinery > cytosolic CIA system > transfer phase > carrier protein (CIA2/AE7)
Identifier: 7.11.3.2.2
Parent bin: Coenzyme metabolism > iron-sulfur cluster assembly machinery > cytosolic CIA system > transfer phase
